Mureine biosynthesis in Spiribacter salinus M19-40

Genome GCF_000319575.2 (Gammaproteobacteria); 10 of 11 orthologous groups present.

- MurA, UDP-N-acetylglucosamine enolpyruvyl transferase (COG0766; EC 2.5.1.7): SPISAL_RS07045 (WP_016353789.1, 426 aa)
- MurB, UDP-N-acetylmuramate dehydrogenase (COG0812; 1.3.1.98): SPISAL_RS06925 (WP_016353765.1, 297 aa)
- MurC, UDP-N-acetylmuramate-alanine ligase (COG0773; EC 6.3.2.8): SPISAL_RS06930 (WP_016353766.1, 477 aa), SPISAL_RS07955 (WP_016353959.1, 445 aa)
- MurD, UDP-N-acetylmuramoylalanine-D-glutamate ligase (COG0771; EC 6.3.2.9): SPISAL_RS06945 (WP_041389833.1, 450 aa)
- MurE, UDP-N-acetylmuramyl tripeptide synthase (COG0769; EC 6.3.2.13): SPISAL_RS06960 (WP_016353772.1, 497 aa)
- MurF, UDP-N-acetylmuramyl pentapeptide synthase (COG0770; EC 6.3.2.10): SPISAL_RS06955 (WP_016353771.1, 454 aa)
- Rfe, UDP-N-acetylmuramyl pentapeptide phosphotransferase/UDP-N-acetylglucosamine-1-phosphate transferase (COG0472; EC 2.7.8.13): SPISAL_RS06950 (WP_016353770.1, 360 aa)
- MurG, UDP-N-acetylglucosamine:LPS N-acetylglucosamine transferase (COG0707; EC 2.4.1.227): SPISAL_RS06935 (WP_016353767.1, 359 aa)
- DdlA, D-alanine-D-alanine ligase (COG1181; EC 6.3.2.4): SPISAL_RS06920 (WP_016353764.1, 314 aa)
- Alr, Alanine racemase (COG0787; EC 5.1.1.1): SPISAL_RS02810 (WP_016352963.1, 368 aa)
Not found in this genome: MurI (COG0796)
